Organism: Sorghum bicolor
Source: MapMan bin assignment (PLAZA 5.0)

Component ALY (2):
LOC8082840, LOC8080794

Component LIN52-like (2):
LOC8065994, Sobic.002G287300

Component TCX5/6 (3):
- LOC8072106 (protein tesmin/TSO1-like CXC 5)
- LOC8073049 (protein tesmin/TSO1-like CXC 5)
- LOC8080395 (protein tesmin/TSO1-like CXC 7)

E2F-DP dimer (9):
LOC8061020 LOC8079845 LOC8079108 LOC8067300 LOC8059323 LOC8073003 LOC8080545 LOC8080262 LOC8061864

MapMan bin: Cell cycle organisation > cell cycle control > regulation > MuvB/DREAM regulatory complexes
Identifier: 13.1.2.1
Parent bin: Cell cycle organisation > cell cycle control > regulation
Child terms with annotated genes: Cell cycle organisation > cell cycle control > regulation > MuvB/DREAM regulatory complexes > component ALY (2); Cell cycle organisation > cell cycle control > regulation > MuvB/DREAM regulatory complexes > component LIN52-like (2); Cell cycle organisation > cell cycle control > regulation > MuvB/DREAM regulatory complexes > component TCX5/6 (3); Cell cycle organisation > cell cycle control > regulation > MuvB/DREAM regulatory complexes > E2F-DP dimer (9)
